Organism: Formosimonas limnophila. Proteins placed by automatic annotation (unreviewed entries).

Sub-pathway: protein N(6)-(lipoyl)lysine from octanoyl-[acyl-carrier-protein]
Step 1 of 2: lipoyl(octanoyl) transferase (EC 2.3.1.181). Genes: lipB (GCM10009007_08860, A0A8J3G077)
  octanoyl-[ACP] + L-lysyl-[protein] = N(6)-octanoyl-L-lysyl-[protein] + holo-[ACP] + H(+) [RHEA:17665]
Step 2 of 2: lipoyl synthase (EC 2.8.1.8). Genes: lipA (GCM10009007_08870, A0A8J3FZ18)
  [[Fe-S] cluster scaffold protein carrying a second [4Fe-4S](2+) cluster] + N(6)-octanoyl-L-lysyl-[protein] + 2 oxidized [2Fe-2S]-[ferredoxin] + 2 S-adenosyl-L-methionine + 4 H(+) = [[Fe-S] cluster scaffold protein] + N(6)-[(R)-dihydrolipoyl]-L-lysyl-[protein] + 4 Fe(3+) + 2 hydrogen sulfide + 2 5'-deoxyadenosine + 2 L-methionine + 2 reduced [2Fe-2S]-[ferredoxin] [RHEA:16585]

Pathway: protein lipoylation via endogenous pathway (protein modification) in Formosimonas limnophila.
